MapMan bin: Solute transport
Species: Punica granatum
Database: MapMan bin assignment (PLAZA 5.0)
Identifier: 24
Child terms with annotated genes: Solute transport > primary active transport (169); Solute transport > carrier-mediated transport (794); Solute transport > channels (181); Solute transport > porins (14)

Solute transport > primary active transport (169):
PGR004G0064, PGR004G0068, PGR004G0239, PGR004G0255, PGR004G0284, PGR004G0743, PGR004G1302, PGR004G1321, PGR004G2234, PGR004G2321, PGR004G2364, PGR004G2565, PGR004G2595, PGR004G2622, PGR004G2704, PGR031G0174, PGR031G0181, PGR031G0208, PGR031G0223, PGR031G0786, PGR031G1211, PGR031G1785, PGR031G1850, PGR031G1854, PGR031G2066,
PGR031G2184, PGR031G2391, PGR031G2498, PGR031G2515, PGR031G2647, PGR031G2873, PGR031G3014, PGR031G3297, PGR031G3618, PGR031G3640, PGR031G3672, PGR031G3736, PGR031G3763, PGR042G0156, PGR042G0808, PGR042G0881, PGR042G1410, PGR042G1465, PGR042G1561, PGR042G1782, PGR042G2370, PGR042G2381, PGR042G2500, PGR042G2552, PGR042G2553,
PGR042G2669, PGR042G3206, PGR042G3391, PGR042G3441, PGR042G3661, PGR042G3668, PGR042G3716, PGR042G3785, PGR042G3949, PGR044G0035, PGR044G0060, PGR044G0294, PGR044G0597, PGR044G1378, PGR044G1385, PGR044G1620, PGR044G1625, PGR044G1961, PGR044G2086, PGR044G2143, PGR044G2449, PGR044G2485, PGR083G0246, PGR083G0283, PGR083G0328,
PGR083G0663, PGR083G0849, PGR083G1201, PGR083G1449, PGR083G1538, PGR083G1919, PGR083G2061, PGR083G2207, PGR083G2329, PGR083G2482, PGR083G2490, PGR083G2609, PGR083G2724, PGR083G2863, PGR083G2880, PGR102G0332, PGR102G0759, PGR102G0916, PGR102G0994, PGR102G1101, PGR102G1175, PGR102G1207, PGR102G1429, PGR102G1712, PGR102G2128,
PGR102G2223, PGR102G2529, PGR102G2616, PGR102G2617, PGR102G2663, PGR102G2781, PGR102G2867, PGR102G2959, PGR102G2977, PGR102G3090, PGR102G3115, PGR119G0083, PGR119G0185, PGR119G0243, PGR119G0266, PGR119G0477, PGR119G0629, PGR119G0916, PGR119G1002, PGR119G1012, PGR119G1119, PGR119G1318, PGR119G1450, PGR119G1454, PGR119G1470,
PGR119G1527, PGR119G1763, PGR119G2189, PGR142G0086, PGR142G0137, PGR142G0192, PGR142G0194, PGR142G0213, PGR142G0330, PGR142G0369, PGR142G0394, PGR142G0640, PGR142G1139, PGR142G1384, PGR142G1460, PGR142G1484, PGR142G1489, PGR142G1631, PGR142G1652, PGR142G1774, PGR142G2045, PGR142G2178, PGR142G2313, PGR142G2354, PGR142G2374,
PGR142G2383, PGR142G2448, PGR142G2489, PGR142G2670, PGR142G2843, PGR142G2889, PGR142G3037, PGR142G3105, PGR142G3305, PGR142G3479, PGR142G3690, PGR142G3741, PGR142G3890, PGR142G3970, PGR142G3992, PGR142G4025, PGR142G4159, PGR142G4463, PGR142G4474

Solute transport > carrier-mediated transport (794):
PGR004G0008, PGR004G0090, PGR004G0135, PGR004G0219, PGR004G0297, PGR004G0360, PGR004G0364, PGR004G0410, PGR004G0542, PGR004G0615, PGR004G0660, PGR004G0684, PGR004G0697, PGR004G0713, PGR004G0760, PGR004G0792, PGR004G0808, PGR004G0935, PGR004G0936, PGR004G1012, PGR004G1152, PGR004G1169, PGR004G1234, PGR004G1364, PGR004G1380,
PGR004G1416, PGR004G1425, PGR004G1521, PGR004G1674, PGR004G1798, PGR004G1899, PGR004G1923, PGR004G1941, PGR004G2007, PGR004G2055, PGR004G2069, PGR004G2106, PGR004G2127, PGR004G2166, PGR004G2222, PGR004G2325, PGR004G2406, PGR004G2414, PGR004G2418, PGR004G2420, PGR004G2463, PGR004G2466, PGR004G2476, PGR004G2490, PGR004G2523,
PGR004G2571, PGR004G2633, PGR004G2694, PGR004G2729, PGR004G2800, PGR004G2843, PGR004G2880, PGR008G0003, PGR031G0005, PGR031G0009, PGR031G0127, PGR031G0200, PGR031G0216, PGR031G0228, PGR031G0274, PGR031G0313, PGR031G0328, PGR031G0382, PGR031G0457, PGR031G0535, PGR031G0537, PGR031G0579, PGR031G0582, PGR031G0612, PGR031G0621,
PGR031G0675, PGR031G0778, PGR031G0785, PGR031G0803, PGR031G0905, PGR031G0917, PGR031G0922, PGR031G0957, PGR031G0963, PGR031G0997, PGR031G1059, PGR031G1060, PGR031G1091, PGR031G1113, PGR031G1140, PGR031G1169, PGR031G1186, PGR031G1195, PGR031G1221, PGR031G1236, PGR031G1296, PGR031G1326, PGR031G1337, PGR031G1355, PGR031G1364,
PGR031G1379, PGR031G1417, PGR031G1463, PGR031G1478, PGR031G1486, PGR031G1551, PGR031G1558, PGR031G1566, PGR031G1591, PGR031G1607, PGR031G1641, PGR031G1655, PGR031G1660, PGR031G1715, PGR031G1752, PGR031G1773, PGR031G1829, PGR031G1834, PGR031G1840, PGR031G1908, PGR031G1936, PGR031G1949, PGR031G2000, PGR031G2060, PGR031G2100,
PGR031G2165, PGR031G2203, PGR031G2215, PGR031G2245, PGR031G2254, PGR031G2311, PGR031G2321, PGR031G2356, PGR031G2363, PGR031G2365, PGR031G2398, PGR031G2419, PGR031G2488, PGR031G2566, PGR031G2662, PGR031G2682, PGR031G2738, PGR031G2757, PGR031G2761, PGR031G2763, PGR031G2785, PGR031G2836, PGR031G2863, PGR031G2874, PGR031G2903,
PGR031G2931, PGR031G2968, PGR031G2973, PGR031G3060, PGR031G3125, PGR031G3127, PGR031G3134, PGR031G3205, PGR031G3231, PGR031G3239, PGR031G3246, PGR031G3287, PGR031G3291, PGR031G3341, PGR031G3345, PGR031G3383, PGR031G3398, PGR031G3430, PGR031G3434, PGR031G3470, PGR031G3515, PGR031G3537, PGR031G3540, PGR031G3554, PGR031G3669,
PGR031G3677, PGR031G3695, PGR031G3712, PGR031G3765, PGR031G3785, PGR031G3826, PGR031G3889, PGR031G3894, PGR031G3903, PGR031G3908, PGR031G3938, PGR031G3961, PGR031G3976, PGR031G3983, PGR031G3994, PGR038G0005, PGR042G0068, PGR042G0088, PGR042G0102, PGR042G0155, PGR042G0172, PGR042G0185, PGR042G0205, PGR042G0265, PGR042G0284,
PGR042G0289, PGR042G0300, PGR042G0308, PGR042G0333, PGR042G0346, PGR042G0399, PGR042G0457, PGR042G0471, PGR042G0473, PGR042G0475, PGR042G0523, PGR042G0525, PGR042G0618, PGR042G0745, PGR042G0767, PGR042G0789, PGR042G0796, PGR042G0820, PGR042G0830, PGR042G0860, PGR042G0866, PGR042G0867, PGR042G0914, PGR042G0972, PGR042G0980,
PGR042G1015, PGR042G1052, PGR042G1070, PGR042G1113, PGR042G1131, PGR042G1223, PGR042G1283, PGR042G1343, PGR042G1506, PGR042G1545, PGR042G1640, PGR042G1669, PGR042G1697, PGR042G1744, PGR042G1788, PGR042G1851, PGR042G1855, PGR042G1860, PGR042G1874, PGR042G1876, PGR042G1891, PGR042G1905, PGR042G1928, PGR042G1929, PGR042G1954,
PGR042G1968, PGR042G2095, PGR042G2103, PGR042G2110, PGR042G2150, PGR042G2229, PGR042G2277, PGR042G2301, PGR042G2303, PGR042G2355, PGR042G2446, PGR042G2530, PGR042G2537, PGR042G2563, PGR042G2578, PGR042G2598, PGR042G2660, PGR042G2673, PGR042G2718, PGR042G2735, PGR042G2737, PGR042G2762, PGR042G2826, PGR042G2848, PGR042G2861,
PGR042G2879, PGR042G2898, PGR042G2911, PGR042G2994, PGR042G3027, PGR042G3067, PGR042G3103, PGR042G3127, PGR042G3171, PGR042G3209, PGR042G3219, PGR042G3236, PGR042G3252, PGR042G3261, PGR042G3264, PGR042G3329, PGR042G3347, PGR042G3368, PGR042G3477, PGR042G3481, PGR042G3551, PGR042G3574, PGR042G3598, PGR042G3622, PGR042G3652,
PGR042G3659, PGR042G3673, PGR042G3685, PGR042G3722, PGR042G3738, PGR042G3754, PGR042G3803, PGR042G3818, PGR042G3863, PGR042G3873, PGR042G3887, PGR042G3953, PGR044G0064, PGR044G0077, PGR044G0155, PGR044G0242, PGR044G0266, PGR044G0268, PGR044G0310, PGR044G0379, PGR044G0439, PGR044G0449, PGR044G0455, PGR044G0470, PGR044G0486,
PGR044G0508, PGR044G0558, PGR044G0567, PGR044G0593, PGR044G0602, PGR044G0662, PGR044G0683, PGR044G0707, PGR044G0769, PGR044G0783, PGR044G0856, PGR044G0869, PGR044G1018, PGR044G1045, PGR044G1074, PGR044G1079, PGR044G1092, PGR044G1172, PGR044G1208, PGR044G1261, PGR044G1386, PGR044G1408, PGR044G1409, PGR044G1461, PGR044G1553,
PGR044G1563, PGR044G1565, PGR044G1568, PGR044G1574, PGR044G1592, PGR044G1711, PGR044G1739, PGR044G1740, PGR044G1750, PGR044G1818, PGR044G1873, PGR044G2019, PGR044G2042, PGR044G2125, PGR044G2154, PGR044G2170, PGR044G2220, PGR044G2254, PGR044G2310, PGR044G2399, PGR044G2439, PGR044G2500, PGR044G2523, PGR044G2526, PGR044G2530,
PGR044G2536, PGR044G2586, PGR044G2600, PGR044G2614, PGR044G2621, PGR044G2759, PGR083G0012, PGR083G0015, PGR083G0132, PGR083G0212, PGR083G0254, PGR083G0273, PGR083G0279, PGR083G0317, PGR083G0336, PGR083G0353, PGR083G0377, PGR083G0412, PGR083G0425, PGR083G0524, PGR083G0553, PGR083G0554, PGR083G0571, PGR083G0603, PGR083G0626,
PGR083G0711, PGR083G0714, PGR083G0730, PGR083G0738, PGR083G0743, PGR083G0795, PGR083G0929, PGR083G0974, PGR083G0992, PGR083G1004, PGR083G1009, PGR083G1012, PGR083G1039, PGR083G1058, PGR083G1078, PGR083G1145, PGR083G1174, PGR083G1239, PGR083G1312, PGR083G1388, PGR083G1419, PGR083G1420, PGR083G1438, PGR083G1443, PGR083G1462,
PGR083G1542, PGR083G1577, PGR083G1622, PGR083G1647, PGR083G1648, PGR083G1731, PGR083G1746, PGR083G1955, PGR083G1991, PGR083G2041, PGR083G2051, PGR083G2169, PGR083G2170, PGR083G2222, PGR083G2230, PGR083G2242, PGR083G2244, PGR083G2254, PGR083G2298, PGR083G2303, PGR083G2339, PGR083G2346, PGR083G2476, PGR083G2538, PGR083G2589,
PGR083G2596, PGR083G2633, PGR083G2650, PGR083G2662, PGR083G2691, PGR083G2696, PGR083G2754, PGR083G2768, PGR083G2776, PGR083G2803, PGR083G2839, PGR083G2893, PGR083G2894, PGR091G0008, PGR102G0013, PGR102G0026, PGR102G0071, PGR102G0079, PGR102G0084, PGR102G0168, PGR102G0187, PGR102G0212, PGR102G0268, PGR102G0311, PGR102G0337,
PGR102G0424, PGR102G0427, PGR102G0443, PGR102G0448, PGR102G0490, PGR102G0534, PGR102G0546, PGR102G0549, PGR102G0626, PGR102G0636, PGR102G0637, PGR102G0686, PGR102G0718, PGR102G0773, PGR102G0807, PGR102G0851, PGR102G0862, PGR102G0933, PGR102G0965, PGR102G0967, PGR102G1082, PGR102G1106, PGR102G1113, PGR102G1135, PGR102G1140,
PGR102G1161, PGR102G1185, PGR102G1198, PGR102G1205, PGR102G1227, PGR102G1229, PGR102G1235, PGR102G1246, PGR102G1329, PGR102G1343, PGR102G1350, PGR102G1385, PGR102G1397, PGR102G1423, PGR102G1503, PGR102G1504, PGR102G1529, PGR102G1532, PGR102G1544, PGR102G1615, PGR102G1616, PGR102G1635, PGR102G1722, PGR102G1746, PGR102G1770,
PGR102G1860, PGR102G1873, PGR102G1901, PGR102G1920, PGR102G1933, PGR102G1935, PGR102G1937, PGR102G1943, PGR102G1986, PGR102G2006, PGR102G2029, PGR102G2049, PGR102G2092, PGR102G2094, PGR102G2133, PGR102G2160, PGR102G2167, PGR102G2174, PGR102G2239, PGR102G2258, PGR102G2293, PGR102G2302, PGR102G2307, PGR102G2319, PGR102G2322,
PGR102G2359, PGR102G2386, PGR102G2399, PGR102G2448, PGR102G2514, PGR102G2533, PGR102G2563, PGR102G2578, PGR102G2592, PGR102G2601, PGR102G2602, PGR102G2606, PGR102G2631, PGR102G2657, PGR102G2727, PGR102G2753, PGR102G2827, PGR102G2841, PGR102G2872, PGR102G2900, PGR102G2993, PGR102G3052, PGR102G3063, PGR102G3098, PGR102G3146,
PGR102G3170, PGR102G3178, PGR102G3277, PGR102G3281, PGR102G3287, PGR102G3314, PGR102G3349, PGR103G0003, PGR104G0003, PGR118G0001, PGR119G0005, PGR119G0031, PGR119G0064, PGR119G0136, PGR119G0143, PGR119G0172, PGR119G0198, PGR119G0229, PGR119G0233, PGR119G0238, PGR119G0240, PGR119G0282, PGR119G0295, PGR119G0301, PGR119G0304,
PGR119G0333, PGR119G0397, PGR119G0407, PGR119G0472, PGR119G0492, PGR119G0524, PGR119G0550, PGR119G0578, PGR119G0592, PGR119G0613, PGR119G0706, PGR119G0793, PGR119G0838, PGR119G0892, PGR119G0931, PGR119G0933, PGR119G0934, PGR119G0962, PGR119G0972, PGR119G0982, PGR119G1001, PGR119G1022, PGR119G1073, PGR119G1130, PGR119G1139,
PGR119G1197, PGR119G1250, PGR119G1255, PGR119G1271, PGR119G1309, PGR119G1402, PGR119G1404, PGR119G1441, PGR119G1569, PGR119G1585, PGR119G1586, PGR119G1607, PGR119G1656, PGR119G1693, PGR119G1710, PGR119G1714, PGR119G1779, PGR119G1797, PGR119G1805, PGR119G1848, PGR119G1920, PGR119G1931, PGR119G1965, PGR119G1981, PGR119G1985,
PGR119G2078, PGR119G2162, PGR119G2177, PGR119G2191, PGR119G2203, PGR119G2210, PGR119G2227, PGR119G2231, PGR119G2304, PGR119G2348, PGR119G2363, PGR119G2416, PGR119G2522, PGR119G2562, PGR122G0005, PGR131G0008, PGR142G0039, PGR142G0064, PGR142G0078, PGR142G0121, PGR142G0146, PGR142G0260, PGR142G0289, PGR142G0335, PGR142G0340,
PGR142G0365, PGR142G0368, PGR142G0423, PGR142G0444, PGR142G0482, PGR142G0497, PGR142G0510, PGR142G0577, PGR142G0589, PGR142G0620, PGR142G0666, PGR142G0668, PGR142G0672, PGR142G0797, PGR142G0848, PGR142G0854, PGR142G0898, PGR142G0917, PGR142G0945, PGR142G0981, PGR142G1011, PGR142G1100, PGR142G1126, PGR142G1147, PGR142G1201,
PGR142G1217, PGR142G1352, PGR142G1391, PGR142G1432, PGR142G1542, PGR142G1553, PGR142G1555, PGR142G1561, PGR142G1602, PGR142G1618, PGR142G1714, PGR142G1765, PGR142G1792, PGR142G1800, PGR142G1824, PGR142G1837, PGR142G1905, PGR142G1943, PGR142G1955, PGR142G2003, PGR142G2027, PGR142G2041, PGR142G2044, PGR142G2136, PGR142G2162,
PGR142G2243, PGR142G2285, PGR142G2295, PGR142G2303, PGR142G2321, PGR142G2353, PGR142G2382, PGR142G2406, PGR142G2410, PGR142G2433, PGR142G2459, PGR142G2543, PGR142G2568, PGR142G2605, PGR142G2609, PGR142G2687, PGR142G2694, PGR142G2722, PGR142G2723, PGR142G2840, PGR142G2850, PGR142G2861, PGR142G2891, PGR142G2918, PGR142G2965,
PGR142G2994, PGR142G2995, PGR142G3143, PGR142G3187, PGR142G3226, PGR142G3259, PGR142G3265, PGR142G3277, PGR142G3300, PGR142G3313, PGR142G3316, PGR142G3383, PGR142G3404, PGR142G3583, PGR142G3598, PGR142G3661, PGR142G3699, PGR142G3704, PGR142G3719, PGR142G3722, PGR142G3727, PGR142G3756, PGR142G3830, PGR142G3892, PGR142G3945,
PGR142G3994, PGR142G4021, PGR142G4042, PGR142G4051, PGR142G4105, PGR142G4110, PGR142G4152, PGR142G4303, PGR142G4332, PGR142G4335, PGR142G4341, PGR142G4342, PGR142G4350, PGR142G4392, PGR142G4402, PGR142G4415, PGR142G4419, PGR142G4473, PGR142G4483

Solute transport > channels (181):
PGR142G2077 PGR004G2328 PGR102G0110 PGR083G2802 PGR042G3153 PGR044G1136 PGR004G2780 PGR004G0029 PGR142G0943 PGR044G2388 PGR119G0626 PGR004G2644 PGR042G2805 PGR042G1187 PGR119G0115 PGR042G0286 PGR083G1066 PGR102G0143 PGR102G2044 PGR083G2773 PGR142G1437 PGR083G1869 PGR042G0895 PGR044G0816 PGR119G0819
PGR142G1705 PGR142G0117 PGR031G0952 PGR102G3163 PGR037G0003 PGR031G2024 PGR044G1686 PGR119G0759 PGR031G3674 PGR031G1147 PGR042G1313 PGR044G0348 PGR119G1041 PGR042G1896 PGR102G1202 PGR031G2839 PGR031G0392 PGR119G0270 PGR031G0974 PGR142G0025 PGR031G1555 PGR119G0772 PGR119G0465 PGR142G0046 PGR042G2800
PGR031G1674 PGR119G0683 PGR083G0839 PGR004G2065 PGR044G2188 PGR102G0083 PGR083G0058 PGR119G0874 PGR142G2602 PGR031G2933 PGR004G0359 PGR031G0211 PGR004G1160 PGR142G2521 PGR044G2062 PGR102G3056 PGR042G1350 PGR102G2109 PGR083G0400 PGR142G4464 PGR119G0517 PGR142G0465 PGR031G1635 PGR042G0680 PGR102G0201
PGR031G3882 PGR042G1819 PGR142G1392 PGR031G0141 PGR042G1945 PGR042G0364 PGR042G1864 PGR083G1928 PGR031G1893 PGR119G0451 PGR031G1827 PGR102G3232 PGR031G3257 PGR142G3331 PGR004G1294 PGR044G0342 PGR004G0161 PGR083G1525 PGR044G1569 PGR102G2426 PGR142G0200 PGR102G0726 PGR042G1544 PGR042G3619 PGR142G0438
PGR031G2402 PGR042G1631 PGR042G0316 PGR102G0513 PGR142G1066 PGR142G2941 PGR031G0435 PGR044G2053 PGR119G2140 PGR031G2490 PGR044G1375 PGR142G2745 PGR142G4407 PGR142G2696 PGR044G0274 PGR042G1586 PGR063G0001 PGR142G0791 PGR119G1397 PGR031G2115 PGR142G2193 PGR042G2566 PGR031G2740 PGR083G2402 PGR042G3606
PGR142G4018 PGR044G1422 PGR102G2683 PGR142G3815 PGR083G0736 PGR031G0554 PGR031G2856 PGR142G2849 PGR083G2699 PGR004G0006 PGR142G0024 PGR042G1268 PGR044G1452 PGR142G3148 PGR102G0383 PGR044G0414 PGR042G2721 PGR083G2721 PGR119G0112 PGR142G4256 PGR004G1678 PGR031G2909 PGR142G0426 PGR042G0785 PGR119G2041
PGR083G1873 PGR102G0487 PGR119G1867 PGR142G2656 PGR102G0208 PGR031G2846 PGR004G2744 PGR102G0442 PGR004G0632 PGR004G1300 PGR102G0954 PGR142G3874 PGR042G2904 PGR083G2433 PGR031G1521 PGR102G3128 PGR102G1311 PGR119G2474 PGR142G0508 PGR044G1737 PGR102G0137 PGR031G0351 PGR031G1600 PGR042G1982 PGR083G0757
PGR044G1858 PGR102G1136 PGR031G0798 PGR119G0404 PGR004G0840 PGR119G1553

Solute transport > porins (14):
PGR004G1377 PGR004G1986 PGR004G2719 PGR031G0525 PGR031G0885 PGR031G1823 PGR042G3220 PGR083G0440 PGR083G0986 PGR083G1854 PGR102G2581 PGR102G3230 PGR119G0549 PGR142G0233
